(S)-3-hydroxy-3-methylglutaryl-CoA degradation in Rhodamnia argentea

Class: Metabolic intermediate metabolism. Proteins placed by automatic annotation (unreviewed entries).

Sub-pathway: acetoacetate from (S)-3-hydroxy-3-methylglutaryl-CoA
Step 1 of 1: hydroxymethylglutaryl-CoA lyase (EC 4.1.3.4). Genes: LOC115730607 (A0A8B8N3T5), LOC115734531 (A0A8B8NFJ2)
  (3S)-3-hydroxy-3-methylglutaryl-CoA = acetoacetate + acetyl-CoA [RHEA:24404]
